UMP biosynthesis via salvage pathway in Ancylomarina subtilis

Class: Pyrimidine metabolism. Proteins placed by automatic annotation (unreviewed entries).

Sub-pathway: UMP from uridine
Step 1 of 1: uridine/cytidine kinase (EC 2.7.1.48). Genes: udk (EV201_1634, A0A4Q7VLN4)
  cytidine + ATP = CMP + ADP + H(+) [RHEA:24674]
  uridine + ATP = UMP + ADP + H(+) [RHEA:16825]
